AGORA2 Anaerotignum propionicum DSM 1682, a genome-scale metabolic model of Anaerotignum propionicum DSM 1682: subsystems with one or two reactions

Aminobenzoate degradation
1. 4-Nitrophenyl phosphate phosphohydrolase (4NTPPH2), EC 3.1.3.1, 3.1.3.2, 3.1.3.41
   4-nitrophenyl phosphate(2-) + H2O -> H+ + phosphate + 4-Hydroxynitrobenzene, p-Nitrophenol  (cytosol)
   Genes: CPRO_RS13400
2. Acylamide aminohydrolase (BZAMAH), EC 3.5.1.4
   Benzamide + H2O -> benzoate + Ammonium  (cytosol)
   Genes: CPRO_RS12460

Fatty acid oxidation
1. Acetyl Coenzyme A Acp Transacylase (ACOATA), EC 2.3.1.38
   acyl carrier protein + Acetyl-CoA <-> Acetyl-ACP + CoA  (cytosol)
   Genes: CPRO_RS03195 and CPRO_RS03220
2. Malonyl Coenzyme A-Acp Transacylase (MCOATA), EC 2.3.1.85
   acyl carrier protein + Malonyl-CoA <-> CoA + Malonyl-[acyl-carrier protein]  (cytosol)
   Genes: CPRO_RS03210

Heme synthesis
1. Coproporphyrinogen Oxidase (O2 Required) (CPPPGO), EC 1.3.3.3
   Coproporphyrinogen III + 2 H+ + O2 -> 2 CO2 + 2 H2O + Protoporphyrinogen IX  (cytosol)
   Genes: CPRO_RS12540
2. glutamate-1-semialdehyde aminotransferase (G1SAT), EC 5.4.3.8
   L-Glutamate 1-semialdehyde <-> 5-Amino-4-oxopentanoate  (cytosol)
   Genes: CPRO_RS07295

Fructose and mannose metabolism
1. D-Fructose 1-Phosphate D-Glyceraldehyde-3-Phosphate-Lyase (FBA2), EC 4.1.2.13
   D-Fructose 1-phosphate <-> Dihydroxyacetone phosphate + D-Glyceraldehyde  (cytosol)
   Genes: CPRO_RS02945 or CPRO_RS04840
2. Mannose-6-Phosphate Isomerase (MAN6PI), EC 5.3.1.8
   D-Mannose 6-phosphate <-> D-Fructose 6-phosphate  (cytosol)
   Genes: CPRO_RS14535 or CPRO_RS08045

Nucleotide sugar metabolism
1. Glucose-1-Phosphate Thymidylyltransferase (G1PTT), EC 2.7.7.24
   dTTP + D-Glucose 1-phosphate + H+ -> dTDP-glucose(2-) + Diphosphate  (cytosol)
   Genes: CPRO_RS01165

Galactose metabolism
1. Galactose-1-Phosphate Uridylyltransferase (GALT), EC 2.7.7.10, 2.7.7.64
   D-galactopyranose 1-phosphate + H+ + UTP <-> Diphosphate + UDP-D-galactose(2-)  (cytosol)
   Genes: CPRO_RS04370
2. UTP-Glucose-1-Phosphate Uridylyltransferase (GALU), EC 2.7.7.9
   D-Glucose 1-phosphate + H+ + UTP <-> Diphosphate + UDPglucose  (cytosol)

tRNA Charging
1. Glutamyl-tRNA synthetase (GLUTRS), EC 6.1.1.17
   ATP + L-glutamate + tRNA (Glu) -> AMP + L-Glutamyl-tRNA(Glu) + Diphosphate  (cytosol)
   Genes: CPRO_RS00830

Miscellaneous
1. Carboxylic Acid Dissociation (H2CO3D), EC 4.2.1.1
   CO2 + H2O <-> H+ + Bicarbonate  (cytosol)
   Genes: CPRO_RS00790

Biosynthesis of siderophore group nonribosomal peptides
1. isochorismatase (ICHORT), EC 3.3.2.1
   H2O + Isochorismate -> 2,3-Dihydro-2,3-dihydroxybenzoate + Pyruvate  (cytosol)
   Genes: CPRO_RS09820
2. Isochorismate pyruvate-lyase (salicylate-forming) (SALCS2), EC 4.1.99.-
   Isochorismate -> Pyruvate + Salicylic acid, o-Hydroxybenzoic acid  (cytosol)
   Genes: CPRO_RS07815

Naphthalene degradation
1. Spore photoproduct lyase (EC 4.1.99.-) (NP2MSUCCS)
   2-Methylnaphthalene + Fumarate -> Naphthyl-2-methyl-succinic acid  (cytosol)
   Genes: CPRO_RS07815
2. Acetyl-CoA:acetoacetyl-CoA transferase, alpha subunit (EC 2.8.3.8) (SNCOAT), EC 2.8.3.-
   Naphthyl-2-methyl-succinic acid + Succinyl-CoA <-> Naphthyl-2-methyl-succinyl-CoA + Succinate  (cytosol)
   Genes: unknown gene and (CPRO_RS04110 or CPRO_RS07860)

Oxidative phosphorylation
1. Inorganic Diphosphatase (PPA), EC 3.6.1.1
   H2O + Diphosphate -> H+ + 2 phosphate  (cytosol)
   Genes: CPRO_RS01805

Lipoate metabolism
1. RE1944 (RE1944C), EC 2.3.1.65
   ATP + Lipoate <-> lipoyl-AMP(1-) + Diphosphate  (cytosol)
   Genes: CPRO_RS06590 or CPRO_RS04670

ROS detoxification
1. Superoxide Dismutase (SPODM), EC 1.15.1.1
   2 H+ + 2 superoxide -> Hydrogen peroxide + O2  (cytosol)
   Genes: CPRO_RS05160
2. hydrogen peroxide reductase (thioredoxin) (THIORDXi), EC 1.11.1.7
   Hydrogen peroxide + Reduced thioredoxin -> 2 H2O + Oxidized thioredoxin  (cytosol)
   Genes: CPRO_RS06970 or CPRO_RS00320

Others
1. Peptide-methionine thioredoxin-disulfide S-oxidoreductase (TRDOXOX)
   H2O + Peptide-L-methionine + Oxidized thioredoxin <-> Peptide-L-methionine (R)-S-oxide + Reduced thioredoxin  (cytosol)
   Genes: CPRO_RS00195

Sulfur metabolism
1. Thioredoxin reductase (EC 1.8.1.9) (TRDRr)
   H+ + NADPH + Oxidized thioredoxin <-> NADP+ + Reduced thioredoxin  (cytosol)
   Genes: CPRO_RS09990

Unassigned
1. ATP:(R)-Glycerate 3-Phosphotransferase Ec:2.7.1.31 (r0339)
   ATP + D-glycerate -> 3-Phospho-D-glycerate + ADP + H+  (cytosol)
   Genes: CPRO_RS06165